# Biosynthesis of enediyne antibiotics - Curtobacterium flaccumfaciens pv. flaccumfaciens P990
KEGG pathway cqf01059
Organism: Curtobacterium flaccumfaciens pv. flaccumfaciens P990 (Prokaryotes > Bacteria > Actinomycetota > Curtobacterium)
Derived from the reference map by orthology, which does not show that the pathway is active here.
Class: Metabolism > Metabolism of terpenoids and polyketides

## Genes
* GBG65_15935: epoxide hydrolase [K21159]
